Epstein-Barr virus infection - Eptesicus fuscus (big brown bat)
KEGG pathway efus05169
Organism: Eptesicus fuscus (big brown bat) (Eukaryotes > Animals > Mammals > Chiroptera)
Genes are placed on KEGG's reference pathway by orthology. The organism may not use every step.
Class: Human Diseases > Infectious disease: viral

Epstein-Barr virus (EBV) is a gamma-herpes virus that widely infects human populations predominantly at an early age but remains mostly asymptomatic. EBV has been linked to a wide spectrum of human malignancies, including nasopharyngeal carcinoma and other hematologic cancers, like Hodgkin's lymphoma, Burkitt's lymphoma (BL), B-cell immunoblastic lymphoma in HIV patients, and posttransplant-associated lymphoproliferative diseases.  EBV has the unique ability to establish life-long latent infection in primary human B lymphocytes. During latent infection, EBV expresses a small subset of genes, including 6 nuclear antigens (EBNA-1, -2, -3A, -3B, -3C, and -LP), 3 latent membrane proteins (LMP-1, -2A, and -2B), 2 small noncoding RNAs (EBER-1 and 2). On the basis of these latent gene expression, three different latency patterns associated with the types of cancers are recognized.

Interactions and regulation (reference wiring, genes placed by orthology)
* Key: -> activation, -| inhibition, => induced expression, =| repressed expression, --- binding, -+- dissociation, ..> indirect effect, -/- lost interaction, ... state change.
* TLR2 -> MYD88
* MYD88 -> IRAK4/IRAK1
* IRAK4/IRAK1 -> TAB1/TAB2
* NFKB1/RELA -+- NFKBIB/NFKBIA/NFKBIE
* NFKB1/RELA => TNF; IL6
* FAS -> FADD
* FADD -> CASP8
* CASP8 -> CASP3; BID
* BID -> BAX/BAK1
* BAX/BAK1 -> 103292869 [CYC] group (103292869 [CYC], 103291881 [CYC], 103305670 [CYC], 103303075 [CYC], 129150288 [CYC], 103300565 [CYC]) (indirect effect)
* 103292869 [CYC] group -> APAF1
* APAF1 -> CASP9
* CASP9 -> CASP3
* EIF2AK2 -> FADD
* RIGI -> MAVS
* MAVS -> the complex of TRAF6 + MAP3K7 + TAB1/TAB2; TRAF3
* the complex of TRAF6 + MAP3K7 + TAB1/TAB2 -> CHUK/IKBKB/IKBKG (phosphorylation)
* CHUK/IKBKB/IKBKG phosphorylates NFKBIB/NFKBIA/NFKBIE
* TRAF3 -> the complex of TBK1 + IKBKE
* the complex of TBK1 + IKBKE -> IRF7; IRF3 (phosphorylation)
* IRF3 => IFNB1
* IRF7 => IFNB1
* IFNB1 -> IFNAR1/IFNAR2
* IFNAR1/IFNAR2 -> JAK1; TYK2
* JAK1 -> the complex of STAT1 + STAT2 + IRF9
* the complex of STAT1 + STAT2 + IRF9 => EIF2AK2; OAS1 group (OAS1, OAS2, OAS3, 103293910 [OAS]); IRF7; CXCL10; ISG15
* TYK2 -> the complex of STAT1 + STAT2 + IRF9
* the complex of TAP1/TAP2 + TAPBP --- the complex of PDIA3 + CALR
* the complex of PDIA3 + CALR --- 103301649 [MHC1] group (103301649 [MHC1], 103300539 [MHC1], 103283920 [MHC1], 129147051 [MHC1], 129147596 [MHC1], 129147597 [MHC1], 103304883 [MHC1], 103304180 [MHC1], 114229892 [MHC1], 129147115 [MHC1], 129147758 [MHC1], 103304812 [MHC1], 103304966 [MHC1], 103304787 [MHC1], 114229502 [MHC1], 114229990 [MHC1], 103304222 [MHC1])
* 103301649 [MHC1] group --- B2M
* the complex of SIN3A + SAP30L/SAP30 + CIRSR + NCOR2 + HDAC1/HDAC2/103293384 [HDAC1_2] -| RBPJL/RBPJ
* RBPJL/RBPJ => 103304232 [CR2]/114229928 [CR2]; HES1; FCER2; RUNX3; MYC
* USP7 -> TP53
* TP53 => CDKN1A; GADD45A/GADD45B/GADD45G; BAX; BAK1; DDB2; POLK
* TRAF3/TRAF5 -> PIK3CA group (PIK3CA, PIK3CB, PIK3CD, PIK3R2, PIK3R1, PIK3R3); MAP3K14 (indirect effect)
* MAP3K14 -> CHUK (phosphorylation)
* CHUK -> RELB/NFKB2 (phosphorylation)
* RELB/NFKB2 => FCER2; ENTPD3/ENTPD1/ENTPD8; CD40; CD44; ITGAL; CD58; ICAM1; VIM; TNFAIP3; BCL2
* PIK3CA group -> Phosphatidylinositol-3,4,5-trisphosphate
* Phosphatidylinositol-3,4,5-trisphosphate -> AKT2/AKT1/AKT3
* NFKB1/RELA => FCER2; ENTPD3/ENTPD1/ENTPD8; CD40; CD44; ITGAL; CD58; ICAM1; VIM; TNFAIP3; BCL2
* MDM2 -| TP53 (ubiquitination)
* TRADD -> MAP3K14 (indirect effect)
* TRADD -> the complex of TRAF6 + TAB1/TAB2 + MAP3K7; the complex of TRAF2 + RIPK1
* the complex of TRAF2 + RIPK1 -> MAP2K3/MAP2K6
* MAP2K3/MAP2K6 -> MAPK14 group (MAPK14, MAPK12, MAPK11, MAPK13) (phosphorylation)
* MAPK14 group -> JUN (phosphorylation)
* JUN => FCER2; ENTPD3/ENTPD1/ENTPD8; CD40; CD44; ITGAL; CD58; ICAM1; VIM; TNFAIP3; BCL2
* MAP3K7 -> CHUK/IKBKB/IKBKG; MAP2K4/MAP2K7 (phosphorylation)
* MAP2K4/MAP2K7 -> MAPK9/MAPK8/MAPK10 (phosphorylation)
* MAPK9/MAPK8/MAPK10 -> JUN (phosphorylation)
* NEDD4 -| LYN; SYK (ubiquitination)
* SYK -> PIK3CA group
* PIK3CA group -> RAC1
* LYN -> PIK3CA group
* JAK3 -> the complex of STAT1 + STAT3
* SKP2 -| CDKN1B (ubiquitination)
* CDKN1B -| the complex of CDK4/CDK6 + CCND1/CCND2/CCND3; the complex of CDK2 + CCNA2 group (CCNA2, CCNA1, CCNE2, CCNE1)
* the complex of CDK2 + CCNA2 group phosphorylates RB1
* RB1 -+- E2F1/E2F2/E2F3
* the complex of CDK4/CDK6 + CCND1/CCND2/CCND3 phosphorylates RB1
* CDKN1A -| the complex of CDK4/CDK6 + CCND1/CCND2/CCND3; the complex of CDK2 + CCNA2 group
* SKP2 -> RB1 (ubiquitination)
* 129148251 [IGH] -> LYN; SYK
* SYK -> the complex of BTK + BLNK
* SYK -> SYK (indirect effect)
* the complex of BTK + BLNK -> PLCG2
* PLCG2 -> D-myo-Inositol 1,4,5-trisphosphate
* LYN -> the complex of BTK + BLNK
* LYN -> LYN (indirect effect)

Genes
* 103304232: complement receptor type 2-like isoform X1 [K04012]
* 114229928: LOW QUALITY PROTEIN: complement receptor type 2-like [K04012]
* CD19 (103300826): B-lymphocyte antigen CD19 [K06465]
* 103303049: MHC class II antigen [K06752]
* 103303050: MHC class II antigen [K06752]
* 103304353: MHC class II antigen [K06752]
* 103304486: MHC class II antigen [K06752]
* 103304511: MHC class II antigen [K06752]
* 103300442: MHC class II antigen [K06752]
* 103295592: MHC class II antigen [K06752]
* 103303036: MHC class II antigen [K06752]
* 103304919: MHC class II antigen [K06752]
* 103303047: MHC class II antigen [K06752]
* 103304352: MHC class II antigen [K06752]
* 129150533: MHC class II antigen [K06752]
* 103303048: MHC class II antigen [K06752]
* 103303037: MHC class II antigen [K06752]
* 103304354: MHC class II antigen [K06752]
* 103304514: MHC class II antigen [K06752]
* TLR2 (103288450): toll-like receptor 2 [K10159]
* MYD88 (103298161): myeloid differentiation primary response protein MyD88 isoform X1 [K04729]
* IRAK4 (103285212): interleukin-1 receptor-associated kinase 4 isoform X2 [K04733; EC 2.7.11.1]
* IRAK1 (103302249): interleukin-1 receptor-associated kinase 1 isoform X1 [K04730; EC 2.7.11.1]
* TRAF6 (103290874): TNF receptor-associated factor 6 [K03175; EC 2.3.2.27]
* TAB1 (103288851): TGF-beta-activated kinase 1 and MAP3K7-binding protein 1 [K04403]
* TAB2 (103302357): TGF-beta-activated kinase 1 and MAP3K7-binding protein 2 isoform X1 [K04404]
* MAP3K7 (103293777): mitogen-activated protein kinase kinase kinase 7 isoform X2 [K04427; EC 2.7.11.25]
* CHUK (103288473): inhibitor of nuclear factor kappa-B kinase subunit alpha isoform X1 [K04467; EC 2.7.11.10]
* IKBKB (103288179): inhibitor of nuclear factor kappa-B kinase subunit beta [K07209; EC 2.7.11.10]
* IKBKG (103302255): NF-kappa-B essential modulator [K07210]
* NFKBIA (103301979): NF-kappa-B inhibitor alpha [K04734]
* NFKB1 (103299786): nuclear factor NF-kappa-B p105 subunit [K02580]
* RELA (103291087): transcription factor p65 isoform X1 [K04735]
* TNF (103300478): tumor necrosis factor isoform X1 [K03156]
* IL6 (103292051): interleukin-6 [K05405]
* RIGI (103286489): antiviral innate immune response receptor RIG-I isoform X1 [K12646; EC 5.6.2.6]
* MAVS (103285642): mitochondrial antiviral-signaling protein isoform X1 [K12648]
* TRAF3 (103301807): TNF receptor-associated factor 3 [K03174]
* TBK1 (103292497): serine/threonine-protein kinase TBK1 isoform X1 [K05410; EC 2.7.11.10]
* IKBKE (103297481): inhibitor of nuclear factor kappa-B kinase subunit epsilon [K07211; EC 2.7.11.10]
* IRF7 (103302547): interferon regulatory factor 7 [K09447]
* IRF3 (103297623): interferon regulatory factor 3 isoform X1 [K05411]
* IFNB1 (103289195): interferon beta [K05415]
* IFNAR1 (103289928): interferon alpha/beta receptor 1 [K05130]
* IFNAR2 (103289837): interferon alpha/beta receptor 2 [K05131]
* JAK1 (103284092): tyrosine-protein kinase JAK1 [K11217; EC 2.7.10.2]
* TYK2 (103301133): non-receptor tyrosine-protein kinase TYK2 isoform X1 [K11219; EC 2.7.10.2]
* STAT1 (103290572): signal transducer and activator of transcription 1-alpha/beta isoform X1 [K11220]
* STAT2 (103292429): signal transducer and activator of transcription 2 [K11221]
* IRF9 (103301487): interferon regulatory factor 9 [K04693]
* EIF2AK2 (103305673): interferon-induced, double-stranded RNA-activated protein kinase [K16195; EC 2.7.11.1]
* 103293910: 2'-5'-oligoadenylate synthase 1-like [K14216; EC 2.7.7.84]
* OAS1 (103287239): 2'-5'-oligoadenylate synthase 1 isoform X1 [K14216; EC 2.7.7.84]
* OAS2 (129148092): 2'-5'-oligoadenylate synthase 2 [K14216; EC 2.7.7.84]
* OAS3 (103287240): 2'-5'-oligoadenylate synthase 3 [K14216; EC 2.7.7.84]
* CXCL10 (103304839): C-X-C motif chemokine 10 [K12671]
* ISG15 (103295348): ubiquitin-like protein ISG15 [K12159]
* FAS (103296397): tumor necrosis factor receptor superfamily member 6 [K04390]
* FADD (103291049): FAS-associated death domain protein [K02373]
* CASP8 (103290541): caspase-8 [K04398; EC 3.4.22.61]
* BID (103303807): BH3-interacting domain death agonist isoform X3 [K04726]
* BCL2L11 (103302915): bcl-2-like protein 11 isoform X1 [K16341]
* BCL2 (103303728): apoptosis regulator Bcl-2 isoform X3 [K02161]
* BAX (103297647): apoptosis regulator BAX isoform X1 [K02159]
* BAK1 (103303014): bcl-2 homologous antagonist/killer [K14021]
* 103292869: cytochrome c [K08738]
* 103291881: cytochrome c [K08738]
* 103305670: cytochrome c [K08738]
* 103303075: cytochrome c [K08738]
* 129150288: cytochrome c [K08738]
* 103300565: cytochrome c [K08738]
* APAF1 (103289111): apoptotic protease-activating factor 1 [K02084]
* CASP9 (103292032): caspase-9 [K04399; EC 3.4.22.62]
* CASP3 (103295435): caspase-3 isoform X1 [K02187; EC 3.4.22.56]
* 103293819: T-cell surface glycoprotein CD3 epsilon chain [K06451]
* 103293740: T-cell surface glycoprotein CD3 gamma chain [K06452]
* 103293741: T-cell surface glycoprotein CD3 delta chain [K06450]
* CD247 (103296565): T-cell surface glycoprotein CD3 zeta chain [K06453]
* PSMC2 (103293448): 26S proteasome regulatory subunit 7 [K03061]
* PSMC1 (103304940): 26S proteasome regulatory subunit 4 [K03062]
* PSMC4 (103284315): 26S proteasome regulatory subunit 6B [K03063]
* PSMC6 (103283740): 26S proteasome regulatory subunit 10B isoform X1 [K03064]
* PSMC3 (103290830): 26S proteasome regulatory subunit 6A isoform X1 [K03065]
* PSMC5 (103293143): 26S proteasome regulatory subunit 8 [K03066]
* PSMD2 (103300648): 26S proteasome non-ATPase regulatory subunit 2 [K03028]
* PSMD1 (103303194): 26S proteasome non-ATPase regulatory subunit 1 isoform X1 [K03032]
* PSMD3 (103297147): 26S proteasome non-ATPase regulatory subunit 3 [K03033]
* PSMD12 (103293125): 26S proteasome non-ATPase regulatory subunit 12 [K03035]
* PSMD11 (103291678): 26S proteasome non-ATPase regulatory subunit 11 isoform X1 [K03036]
* PSMD6 (103290378): 26S proteasome non-ATPase regulatory subunit 6 [K03037]
* PSMD7 (103284630): 26S proteasome non-ATPase regulatory subunit 7 isoform X1 [K03038]
* PSMD13 (103302549): 26S proteasome non-ATPase regulatory subunit 13 [K03039]
* PSMD4 (103298998): 26S proteasome non-ATPase regulatory subunit 4 isoform X2 [K03029]
* PSMD14 (103283375): 26S proteasome non-ATPase regulatory subunit 14 isoform X1 [K03030]
* PSMD8 (103284353): 26S proteasome non-ATPase regulatory subunit 8 [K03031]
* ADRM1 (103300233): proteasomal ubiquitin receptor ADRM1 isoform X1 [K06691]
* 114234657: LOW QUALITY PROTEIN: 26S proteasome complex subunit SEM1 [K10881]
* SEM1 (114234249): 26S proteasome complex subunit SEM1 [K10881]
* TAP1 (129150467): antigen peptide transporter 1 [K05653; EC 7.4.2.14]
* TAP2 (114229614): antigen peptide transporter 2 [K05654; EC 7.4.2.14]
* TAPBP (103303044): tapasin [K08058]
* PDIA3 (103287370): protein disulfide-isomerase A3 [K08056; EC 5.3.4.1]
* CALR (103301007): calreticulin [K08057]
* 103301649: MHC class I antigen [K06751]
* 103300539: MHC class I antigen [K06751]
* 103283920: MHC class I antigen [K06751]
* 129147051: MHC class I antigen [K06751]
* 129147596: MHC class I antigen [K06751]
* 129147597: MHC class I antigen [K06751]
* 103304883: MHC class I antigen [K06751]
* 103304180: MHC class I antigen [K06751]
* 114229892: MHC class I antigen [K06751]
* 129147115: MHC class I antigen [K06751]
* 129147758: MHC class I antigen [K06751]
* 103304812: MHC class I antigen [K06751]
* 103304966: MHC class I antigen [K06751]
* 103304787: MHC class I antigen [K06751]
* 114229502: MHC class I antigen [K06751]
* 114229990: MHC class I antigen [K06751]
* 103304222: MHC class I antigen [K06751]
* B2M (103287538): beta-2-microglobulin isoform X2 [K08055]
* SNW1 (103283531): SNW domain-containing protein 1 [K06063]
* SIN3A (103300180): paired amphipathic helix protein Sin3a isoform X1 [K11644]
* HDAC1 (103300141): histone deacetylase 1 isoform X1 [K06067; EC 3.5.1.98]
* HDAC2 (103303280): histone deacetylase 2 [K06067; EC 3.5.1.98]
* 103293384: LOW QUALITY PROTEIN: histone deacetylase 1-like [K06067; EC 3.5.1.98]
* NCOR2 (103300391): nuclear receptor corepressor 2 isoform X1 [K06065]
* SAP30L (103295779): histone deacetylase complex subunit SAP30L isoform X1 [K19202]
* SAP30 (103298476): histone deacetylase complex subunit SAP30 [K19202]
* CIRSR (103283490): corepressor interacting with RBPJ 1 [K06066]
* RBPJL (103301758): recombining binding protein suppressor of hairless-like protein isoform X1 [K06053]
* RBPJ (103285017): recombining binding protein suppressor of hairless isoform X3 [K06053]
* HES1 (103295178): transcription factor HES-1 [K06054]
* FCER2 (103295090): LOW QUALITY PROTEIN: low affinity immunoglobulin epsilon Fc receptor [K06468]
* RUNX3 (103292069): runt-related transcription factor 3 [K09279]
* MYC (103292358): myc proto-oncogene protein [K04377]
* USP7 (103286121): ubiquitin carboxyl-terminal hydrolase 7 isoform X1 [K11838; EC 3.4.19.12]
* MDM2 (103292522): E3 ubiquitin-protein ligase Mdm2 isoform X1 [K06643; EC 2.3.2.27]
* TP53 (103296897): cellular tumor antigen p53 isoform X2 [K04451]
* CDKN1A (103295571): cyclin-dependent kinase inhibitor 1 [K06625]
* GADD45A (103284106): growth arrest and DNA damage-inducible protein GADD45 alpha isoform X1 [K04402]
* GADD45B (103294264): growth arrest and DNA damage-inducible protein GADD45 beta [K04402]
* GADD45G (103299999): growth arrest and DNA damage-inducible protein GADD45 gamma [K04402]
* DDB2 (103291020): DNA damage-binding protein 2 [K10140]
* POLK (103305339): DNA polymerase kappa [K03511; EC 2.7.7.7]
* TRAF5 (103290060): TNF receptor-associated factor 5 [K09849]
* PIK3CA (103286747): phosphatidylinositol 4,5-bisphosphate 3-kinase catalytic subunit alpha isoform [K00922; EC 2.7.1.153]
* PIK3CB (103296140): phosphatidylinositol 4,5-bisphosphate 3-kinase catalytic subunit beta isoform isoform X1 [K00922; EC 2.7.1.153]
* PIK3CD (103295411): phosphatidylinositol 4,5-bisphosphate 3-kinase catalytic subunit delta isoform isoform X1 [K00922; EC 2.7.1.153]
* PIK3R2 (103299551): phosphatidylinositol 3-kinase regulatory subunit beta [K02649]
* PIK3R1 (103305161): phosphatidylinositol 3-kinase regulatory subunit alpha isoform X1 [K02649]
* PIK3R3 (103294784): phosphatidylinositol 3-kinase regulatory subunit gamma [K02649]
* AKT2 (103284312): RAC-beta serine/threonine-protein kinase isoform X2 [K04456; EC 2.7.11.1]
* AKT1 (103301793): RAC-alpha serine/threonine-protein kinase isoform X1 [K04456; EC 2.7.11.1]
* AKT3 (103293483): RAC-gamma serine/threonine-protein kinase [K04456; EC 2.7.11.1]
* MAP3K14 (103293009): mitogen-activated protein kinase kinase kinase 14 [K04466; EC 2.7.11.25]
* RELB (103301400): transcription factor RelB [K09253]
* NFKB2 (103288512): nuclear factor NF-kappa-B p100 subunit isoform X1 [K04469]
* TRADD (103284564): tumor necrosis factor receptor type 1-associated DEATH domain protein isoform X2 [K03171]
* NFKBIB (103284340): NF-kappa-B inhibitor beta isoform X2 [K02581]
* NFKBIE (103296618): NF-kappa-B inhibitor epsilon [K05872]
* MAP2K4 (103296845): dual specificity mitogen-activated protein kinase kinase 4 isoform X1 [K04430; EC 2.7.12.2]
* MAP2K7 (103295027): dual specificity mitogen-activated protein kinase kinase 7 isoform X7 [K04431; EC 2.7.12.2]
* MAPK9 (103301660): mitogen-activated protein kinase 9 isoform X2 [K04440; EC 2.7.11.24]
* MAPK8 (103292821): mitogen-activated protein kinase 8 isoform X1 [K04440; EC 2.7.11.24]
* MAPK10 (103287875): mitogen-activated protein kinase 10 isoform X1 [K04440; EC 2.7.11.24]
* TRAF2 (103295968): TNF receptor-associated factor 2 [K03173; EC 2.3.2.27]
* RIPK1 (103302882): receptor-interacting serine/threonine-protein kinase 1 isoform X1 [K02861; EC 2.7.11.1]
* MAP2K3 (103303990): dual specificity mitogen-activated protein kinase kinase 3 isoform X2 [K04432; EC 2.7.12.2]
* MAP2K6 (103299424): dual specificity mitogen-activated protein kinase kinase 6 isoform X1 [K04433; EC 2.7.12.2]
* MAPK14 (103295508): mitogen-activated protein kinase 14 isoform X3 [K04441; EC 2.7.11.24]
* MAPK12 (103298650): mitogen-activated protein kinase 12 [K04441; EC 2.7.11.24]
* MAPK11 (103298707): mitogen-activated protein kinase 11 isoform X1 [K04441; EC 2.7.11.24]
* MAPK13 (103295577): mitogen-activated protein kinase 13 [K04441; EC 2.7.11.24]
* JUN (103284067): transcription factor Jun [K04448]
* ENTPD3 (103297979): ectonucleoside triphosphate diphosphohydrolase 3 [K01510; EC 3.6.1.5]
* ENTPD1 (103288631): ectonucleoside triphosphate diphosphohydrolase 1 isoform X2 [K01510; EC 3.6.1.5]
* ENTPD8 (103296114): ectonucleoside triphosphate diphosphohydrolase 8 isoform X1 [K01510; EC 3.6.1.5]
* CD40 (103301981): tumor necrosis factor receptor superfamily member 5 [K03160]
* CD44 (103290879): CD44 antigen [K06256]
* ITGAL (103296258): integrin alpha-L [K05718]
* CD58 (103291352): lymphocyte function-associated antigen 3 [K06492]
* ICAM1 (103301176): intercellular adhesion molecule 1 [K06490]
* VIM (103292588): vimentin [K07606]
* TNFAIP3 (103305243): tumor necrosis factor alpha-induced protein 3 [K11859; EC 3.4.19.12]
* JAK3 (103299558): tyrosine-protein kinase JAK3 [K11218; EC 2.7.10.2]
* STAT3 (103293093): signal transducer and activator of transcription 3 isoform X1 [K04692]
* LYN (103287627): tyrosine-protein kinase Lyn isoform X1 [K05854; EC 2.7.10.2]
* SYK (103300004): tyrosine-protein kinase SYK [K05855; EC 2.7.10.2]
* NEDD4 (103287450): E3 ubiquitin-protein ligase NEDD4 isoform X1 [K10591; EC 2.3.2.26]
* RAC1 (103299146): ras-related C3 botulinum toxin substrate 1 isoform X1 [K04392]
* 129148251: uncharacterized protein LOC129148251 [K06856]
* BTK (103299705): tyrosine-protein kinase BTK [K07370; EC 2.7.10.2]
* BLNK (103288634): B-cell linker protein [K07371]
* PLCG2 (103284403): 1-phosphatidylinositol 4,5-bisphosphate phosphodiesterase gamma-2 [K05859; EC 3.1.4.11]
* SKP2 (103298086): S-phase kinase-associated protein 2 [K03875]
* CDKN1B (103285100): cyclin-dependent kinase inhibitor 1B isoform X1 [K06624]
* CCND1 (103290903): G1/S-specific cyclin-D1 [K04503]
* CCND2 (103288032): G1/S-specific cyclin-D2 [K10151]
* CCND3 (103301919): G1/S-specific cyclin-D3 isoform X1 [K10152]
* CDK4 (103292479): cyclin-dependent kinase 4 isoform X2 [K02089; EC 2.7.11.22]
* CDK6 (103292850): cyclin-dependent kinase 6 isoform X1 [K02091; EC 2.7.11.22]
* CCNA2 (103301644): cyclin-A2 isoform X1 [K06627]
* CCNA1 (103303305): cyclin-A1 [K06627]
* CCNE2 (103292334): G1/S-specific cyclin-E2 isoform X2 [K06626]
* CCNE1 (103284864): G1/S-specific cyclin-E1 [K06626]
* CDK2 (103292405): cyclin-dependent kinase 2 isoform X1 [K02206; EC 2.7.11.22]
* RB1 (103289677): retinoblastoma-associated protein isoform X1 [K06618]
* E2F1 (103293372): transcription factor E2F1 [K17454]
* E2F2 (103292075): transcription factor E2F2 [K09389]
* E2F3 (103290149): transcription factor E2F3 [K06620]

Compounds on the reference map, across all species
Calcium cation; D-myo-Inositol 1,4,5-trisphosphate; Phosphatidylinositol-3,4,5-trisphosphate

Related pathways
* Proteasome; MAPK signaling pathway; Calcium signaling pathway; NF-kappa B signaling pathway; Cell cycle; p53 signaling pathway; Apoptosis; Antigen processing and presentation; Toll-like receptor signaling pathway; RIG-I-like receptor signaling pathway; JAK-STAT signaling pathway; B cell receptor signaling pathway
